D-Glutamine and D-glutamate metabolism in Sutterella seckii
Subsystem of 1944635.3 (emmamglass/ProbioticsAndWomensHealth), a genome-scale metabolic model of Sutterella seckii. It holds 4 reactions and 5 genes.
The model file names no subsystems; reactions are grouped by the subsystem or pathway that their identifiers have in BiGG, VMH, KEGG or MetaCyc, so a group may be only a fragment of its pathway.
Identifiers like aul:DCC27_006930 are KEGG genes, often of other species, which seem to stand in for this genome's matching genes.

- D-Glutamine + H2O -> NH3 + D-Glutamate in the cytosol. D-Glutamine amidohydrolase (EC 3.5.1.2, 3.5.1.35, 3.5.1.38), encoded by aul:DCC27_006930.
- L-Glutamate <-> D-Glutamate in the cytosol. Glutamate Racemase (EC 5.1.1.3), encoded by sutk:FG381_06550.
- UDP-N-acetylmuramoyl-L-alanine + ATP + D-Glutamate -> UDP-N-acetylmuramoyl-L-alanyl-D-glutamate + ADP + Phosphate + H+ in the cytosol. UDP-N-acetylmuramoyl-L-alanine:D-glutamate ligase(ADP-forming) (EC 6.3.2.9), encoded by sutk:FG381_09060.
- UDP-MurNAc + ATP + L-Alanine -> ADP + Phosphate + H+ + UDP-N-acetylmuramoyl-L-alanine in the cytosol. UDP-N-acetylmuramate:L-alanine ligase (ADP-forming) (EC 6.3.2.8), encoded by sti:Sthe_1991 or sutk:FG381_09075.

Genes: aul:DCC27_006930, sutk:FG381_06550, sutk:FG381_09060, sti:Sthe_1991, sutk:FG381_09075